L-fucose degradation in Aquisphaera giovannonii

Class: Carbohydrate degradation. Proteins placed by automatic annotation (unreviewed entries).

Sub-pathway: L-lactaldehyde and glycerone phosphate from L-fucose
Step 1 of 3: L-fucose isomerase (EC 5.3.1.25). Genes: fucI (OJF2_08520, A0A5B9VVW1)
  L-fucose = L-fuculose [RHEA:17233]
